Pathway: ABC transporters - Leptospira weilii
KEGG pathway lwl02010
Organism: Leptospira weilii (Prokaryotes > Bacteria > Spirochaetota > Leptospira)
Projected from a reference pathway through KEGG orthologs, so not all of it need apply to this organism.
Class: Environmental Information Processing > Membrane transport

[Interactions and regulation (reference wiring, genes placed by orthology)]
  Sulfate/Thiosulfate is linked to the complex of FHG68_13725 [cysA] + cysW + cysT (relation type not given).
  Orthophosphate is linked to FHG68_20590 [pstS] (relation type not given).
  Lipopolysaccharide is linked to the complex of FHG68_13320 [wzt] + FHG68_13325 [wzm] (relation type not given).
  Lipoprotein is linked to the complex of FHG68_06295 [lolD]/FHG68_18200 [lolD] + FHG68_06290 [lolC_E_F]/FHG68_18205 [lolC_E_F] (relation type not given).
  Lipopolysaccharide is linked to the complex of lptB + FHG68_15250 [lptG] + FHG68_05355 [lptF] (relation type not given).
  Heme is linked to the complex of FHG68_03865 [ccmA] + FHG68_03870 [ccmB] + FHG68_03875 [ccmC] (relation type not given).
  Phospholipid is linked to the complex of FHG68_09035 [mlaF] + FHG68_09040 [mlaE] + FHG68_09030 [mlaD] (relation type not given).

[Genes]
  FHG68_07895: sulfate ABC transporter substrate-binding protein [K23163]
  FHG68_13740: sulfate ABC transporter substrate-binding protein [K23163]
  cysT (FHG68_13735): sulfate ABC transporter permease subunit CysT [K02046]
  cysW (FHG68_13730): sulfate ABC transporter permease subunit CysW [K02047]
  FHG68_13725: sulfate ABC transporter ATP-binding protein [K02045; EC 7.3.2.3]
  FHG68_09030: MCE family protein [K02067]
  FHG68_09040: ABC transporter permease [K02066]
  FHG68_09035: ABC transporter ATP-binding protein [K02065]
  FHG68_20590: phosphate ABC transporter substrate-binding protein [K02040]
  FHG68_05240: ABC transporter substrate-binding protein [K13893]
  FHG68_18870: ABC transporter permease subunit [K13894]
  FHG68_18875: ABC transporter permease subunit [K13895]
  FHG68_13325: ABC transporter permease [K09690]
  FHG68_13320: ABC transporter ATP-binding protein [K09691; EC 7.5.2.14]
  FHG68_06290: ABC transporter permease [K09808]
  FHG68_18205: ABC transporter permease [K09808]
  FHG68_06295: ABC transporter ATP-binding protein [K09810; EC 7.6.2.-]
  FHG68_18200: ABC transporter ATP-binding protein [K09810; EC 7.6.2.-]
  FHG68_03875: ABC transporter permease [K02195]
  FHG68_03870: ABC transporter permease [K02194]
  FHG68_03865: ABC transporter ATP-binding protein [K02193; EC 7.6.2.5]
  FHG68_05355: YjgP/YjgQ family permease [K07091]
  FHG68_15250: YjgP/YjgQ family permease [K11720]
  lptB (FHG68_10815): LPS export ABC transporter ATP-binding protein [K06861; EC 7.5.2.5]
  FHG68_02370: ABC transporter ATP-binding protein [K11085; EC 7.5.2.6]
